Organism: Gallionella capsiferriformans ES-2. Proteins placed by automatic annotation (unreviewed entries).

Sub-pathway: L-glutamate 5-semialdehyde from L-glutamate
Step 1 of 2: glutamate 5-kinase (EC 2.7.2.11). Genes: proB (Galf_2451, D9SK38)
  L-glutamate + ATP = L-glutamyl 5-phosphate + ADP [RHEA:14877]
Step 2 of 2: glutamate-5-semialdehyde dehydrogenase (EC 1.2.1.41). Genes: proA (Galf_0425, D9SJX0)
  L-glutamate 5-semialdehyde + phosphate + NADP(+) = L-glutamyl 5-phosphate + NADPH + H(+) [RHEA:19541]

Sub-pathway: L-proline from L-glutamate 5-semialdehyde
Step 1 of 1: pyrroline-5-carboxylate reductase (EC 1.5.1.2). Genes: proC (Galf_2680, D9SD78)
  L-proline + NAD(+) = (S)-1-pyrroline-5-carboxylate + NADH + 2 H(+) [RHEA:14105]
  L-proline + NADP(+) = (S)-1-pyrroline-5-carboxylate + NADPH + 2 H(+) [RHEA:14109]

Pathway: L-proline biosynthesis (amino-acid biosynthesis) in Gallionella capsiferriformans ES-2.
